Aromatic Compounds Degradation, Toluene Pathway in Candidimonas nitroreducens SC 089
Subsystem of EMBL GEMs Candidimonas nitroreducens SC 089, a genome-scale metabolic model of Candidimonas nitroreducens SC 089. It holds 5 reactions and 4 genes.
The model file names no subsystems; reactions are grouped by the subsystem or pathway that their identifiers have in BiGG, VMH, KEGG or MetaCyc, so a group may be only a fragment of its pathway.

- O2 + Catechol -> 2-Hydroxymuconate semialdehyde in the cytosol. Catechol 2 3 dioxygenase (EC 1.13.11.2), encoded by WP_088603928.1.
- H2O + NAD+ + 2-Hydroxymuconate semialdehyde -> 3 H+ + NADH + 2-Hydroxymuconate in the cytosol. 2 Hydroxymuconate semialdehyde (EC 1.2.1.85), encoded by WP_088603216.1.
- 2-Hydroxymuconate <-> 4-oxalocrotonate in the cytosol. 4 oxalocrotonate tautomerase (EC 5.3.2.6), encoded by WP_088604591.1.
- H+ + 4-oxalocrotonate -> CO2 + 2-Oxopent-4-enoate in the cytosol. 4 oxalocrotonate decarboxylase, no gene assigned.
- H2O + 2-Hydroxymuconate semialdehyde -> Formate + 2 H+ + 2-Oxopent-4-enoate in the cytosol. 2 hydroxymuconic semi aldehyde (EC 3.7.1.9), encoded by WP_088602126.1.

Genes: WP_088604591.1, WP_088603928.1, WP_088603216.1, WP_088602126.1